Propanoate degradation in Solihabitans fulvus

Class: Organic acid metabolism. Proteins placed by automatic annotation (unreviewed entries).

Member: aconitate hydratase (EC 4.2.1.3). Genes: acnA (F0L68_31345, A0A5B2WQ56)
  citrate = D-threo-isocitrate [RHEA:10336]
Member: 3-isopropylmalate dehydratase (EC 4.2.1.33). Genes: leuC (F0L68_32485, A0A5B2WS67)
  (2R,3S)-3-isopropylmalate = (2S)-2-isopropylmalate [RHEA:32287]
